TCA cycle in Agreia COWG

Genome GCF_904528075.1 (Actinomycetota); 10 of 16 orthologous groups present.

- GltA, Citrate synthase (COG0372; EC 2.3.3.16): AGREI_RS09850 (WP_202563366.1, 442 aa), AGREI_RS10650 (WP_237656931.1, 378 aa)
  oxaloacetate + acetyl-CoA + H2O = citrate + CoA + H(+)
- AcnA, Aconitase A (COG1048; EC 4.2.1.3): AGREI_RS07845 (WP_202567123.1, 937 aa)
  citrate = D-threo-isocitrate
- Icd, Isocitrate dehydrogenase (COG0538; EC 1.1.1.42): AGREI_RS11335 (WP_202563800.1, 404 aa)
  D-threo-isocitrate + NADP(+) = 2-oxoglutarate + CO2 + NADPH
- LeuB, Isocitrate dehydrogenase (COG0473; EC 1.1.1.42): AGREI_RS04315 (WP_202566283.1, 356 aa)
  D-threo-isocitrate + NADP(+) = 2-oxoglutarate + CO2 + NADPH
- SucA, 2-oxoglutarate dehydrogenase complex, dehydrogenase (E1) component (COG0567; EC 1.2.4.2): AGREI_RS09185 (WP_202562961.1, 1271 aa)
  N(6)-[(R)-lipoyl]-L-lysyl-[protein] + 2-oxoglutarate + H(+) = N(6)-[(R)-S(8)-succinyldihydrolipoyl]-L-lysyl-[protein] + CO2
- SucD, Succinyl-CoA synthetase, alpha subunit (COG0074; EC 6.2.1.5): AGREI_RS11390 (WP_202563809.1, 295 aa)
  succinate + ATP + CoA = succinyl-CoA + ADP + phosphate
- SucC, Succinyl-CoA synthetase, beta subunit (COG0045; EC 6.2.1.5): AGREI_RS11395 (WP_202567419.1, 387 aa)
  succinate + ATP + CoA = succinyl-CoA + ADP + phosphate
- SdhA, Succinate dehydrogenase, flavoprotein subunit (COG1053; EC 1.3.5.1): AGREI_RS03665 (WP_202566170.1, 600 aa)
  a quinone + succinate = fumarate + a quinol
- SdhB/FrdB, Succinate dehydrogenase, Fe-S protein subunit (COG0479; EC 1.3.5.1): AGREI_RS03660 (WP_202566169.1, 252 aa)
  a quinone + succinate = fumarate + a quinol
- FumC, Fumarase hydratase, class II (COG0114; EC 4.2.1.2): AGREI_RS10030 (WP_255562314.1, 474 aa)
  (S)-malate = fumarate + H2O
Not found in this genome: AcnB (COG1049), IcdM (COG2838), TtdA (COG1951), FumA (COG1838), Mdh (COG0039), AllD (COG2055)
